Clusters of the STRING functional association network
Organism: Strongylocentrotus purpuratus
Each line gives the genes, then the name.

W4XAC9_STRPU, W4XJT9_STRPU, W4XJU0_STRPU, W4XQF0_STRPU, W4XU82_STRPU, W4XVE7_STRPU, W4XYC3_STRPU, W4Y761_STRPU, W4YE97_STRPU, W4YMK1_STRPU, W4Z022_STRPU, W4Z0Z9_STRPU, W4Z2N7_STRPU, W4Z4A5_STRPU, W4Z905_STRPU, W4ZBB6_STRPU, W4ZHC4_STRPU -> Glucose:sodium symporter activity, and Sec8 exocyst complex component specific domain
W4XAC9_STRPU, W4XQF0_STRPU, W4YE97_STRPU, W4YMK1_STRPU, W4ZBB6_STRPU, W4ZHC4_STRPU -> Glucose:sodium symporter activity
W4XJU0_STRPU, W4XU82_STRPU, W4XVE7_STRPU, W4Y761_STRPU, W4Z0Z9_STRPU, W4Z4A5_STRPU, W4Z905_STRPU -> Glucose:sodium symporter activity, and Sodium:solute symporter family
W4XNK7_STRPU, W4XQJ5_STRPU, W4XWK1_STRPU, W4YSK4_STRPU, W4ZB74_STRPU, W4ZH15_STRPU, W4ZKW3_STRPU -> Glucose:sodium symporter activity, and Sodium:solute symporter family
W4XD18_STRPU, W4XGG7_STRPU, W4XYM3_STRPU, W4YHR6_STRPU, W4YRK0_STRPU, W4YXA2_STRPU, W4Z0Z3_STRPU, W4Z9Z9_STRPU, W4ZDI1_STRPU, W4ZGB8_STRPU, W4ZIM7_STRPU -> Sodium:solute symporter family
W4XGG7_STRPU, W4YXA2_STRPU, W4Z0Z3_STRPU, W4ZDI1_STRPU, W4ZIM7_STRPU -> Sodium:solute symporter family
W4XAF7_STRPU, W4XDY4_STRPU, W4XH73_STRPU, W4XS14_STRPU, W4XS15_STRPU, W4Y4J6_STRPU, W4YB19_STRPU, W4YIT6_STRPU, W4YK44_STRPU, W4YKC8_STRPU, W4YNG1_STRPU, W4YQJ4_STRPU, W4YSG1_STRPU, W4YU09_STRPU, W4YZ92_STRPU, W4Z1E9_STRPU, W4Z451_STRPU, W4Z4G9_STRPU, W4ZH99_STRPU, W4ZJ70_STRPU, W4ZJ71_STRPU -> Inositol phosphate metabolic process, and FAD metabolic process
W4XS14_STRPU, W4XS15_STRPU, W4Y4J6_STRPU, W4YB19_STRPU, W4YIT6_STRPU, W4YK44_STRPU, W4YKC8_STRPU, W4YSG1_STRPU, W4YZ92_STRPU, W4Z1E9_STRPU, W4ZH99_STRPU, W4ZJ70_STRPU, W4ZJ71_STRPU -> Inositol monophosphatase family, and FAD metabolic process
W4XS15_STRPU, W4YIT6_STRPU, W4YK44_STRPU, W4YSG1_STRPU, W4YZ92_STRPU, W4ZH99_STRPU, W4ZJ71_STRPU -> Inositol monophosphatase family, and FAD metabolic process
W4XAF7_STRPU, W4XH73_STRPU, W4YNG1_STRPU, W4YQJ4_STRPU, W4Z451_STRPU, W4Z4G9_STRPU -> Inositol phosphate biosynthetic process
W4XD17_STRPU, W4XD23_STRPU, W4XDM6_STRPU, W4XDV6_STRPU, W4XH37_STRPU, W4XH42_STRPU, W4XLA1_STRPU, W4XN70_STRPU, W4XRQ8_STRPU, W4XSI4_STRPU, W4XSI5_STRPU, W4XT59_STRPU, W4XTR4_STRPU, W4XY48_STRPU, W4Y0G6_STRPU, W4Y1I4_STRPU, W4Y351_STRPU, W4Y3R7_STRPU, W4Y501_STRPU, W4Y6B6_STRPU, W4Y6Z2_STRPU, W4Y9W6_STRPU, W4YB24_STRPU, W4YBK0_STRPU, W4YF70_STRPU, W4YIS4_STRPU, W4YLK9_STRPU, W4YMH6_STRPU, W4YMM7_STRPU, W4YNV5_STRPU, W4YQ88_STRPU, W4YQR1_STRPU, W4YS82_STRPU, W4YTG9_STRPU, W4YV34_STRPU, W4YXX8_STRPU, W4YYY6_STRPU, W4Z1U4_STRPU, W4Z6P4_STRPU, W4Z6P6_STRPU, W4Z6S9_STRPU, W4Z7B2_STRPU, W4Z9B1_STRPU, W4Z9G5_STRPU, W4ZA78_STRPU, W4ZFC5_STRPU, W4ZIM8_STRPU -> Mixed, incl. Dicarboxylic acid transport, and Ammonium Transporter Family
W4XD17_STRPU, W4XD23_STRPU, W4XDM6_STRPU, W4XDV6_STRPU, W4XH37_STRPU, W4XRQ8_STRPU, W4XSI4_STRPU, W4XSI5_STRPU, W4XY48_STRPU, W4Y0G6_STRPU, W4Y1I4_STRPU, W4Y351_STRPU, W4Y9W6_STRPU, W4YB24_STRPU, W4YBK0_STRPU, W4YF70_STRPU, W4YIS4_STRPU, W4YLK9_STRPU, W4YMM7_STRPU, W4YNV5_STRPU, W4YQ88_STRPU, W4YS82_STRPU, W4YTG9_STRPU, W4YV34_STRPU, W4YXX8_STRPU, W4YYY6_STRPU, W4Z1U4_STRPU, W4Z6P4_STRPU, W4Z6P6_STRPU, W4Z6S9_STRPU, W4Z7B2_STRPU, W4Z9B1_STRPU, W4Z9G5_STRPU, W4ZA78_STRPU, W4ZIM8_STRPU -> Mixed, incl. Sodium:dicarboxylate symporter family, and Phosphate transporter family
W4XD23_STRPU, W4XDM6_STRPU, W4XDV6_STRPU, W4XSI5_STRPU, W4XY48_STRPU, W4Y351_STRPU, W4YB24_STRPU, W4YIS4_STRPU, W4YLK9_STRPU, W4YMM7_STRPU, W4YNV5_STRPU, W4YTG9_STRPU, W4YV34_STRPU, W4YXX8_STRPU, W4Z1U4_STRPU, W4Z6P4_STRPU, W4Z6P6_STRPU, W4Z6S9_STRPU, W4Z9G5_STRPU -> Mixed, incl. Phosphate transporter family, and Sodium-coupled sulphate, di- and tri-carboxylate transporters
W4XDV6_STRPU, W4XSI5_STRPU, W4Y351_STRPU, W4YB24_STRPU, W4YIS4_STRPU, W4YLK9_STRPU, W4YMM7_STRPU, W4YNV5_STRPU, W4YTG9_STRPU, W4YV34_STRPU, W4Z1U4_STRPU, W4Z6P6_STRPU, W4Z6S9_STRPU, W4Z9G5_STRPU -> Mixed, incl. Phosphate transporter family, and Sodium-coupled sulphate, di- and tri-carboxylate transporters
W4XSI5_STRPU, W4YB24_STRPU, W4YIS4_STRPU, W4YMM7_STRPU, W4YNV5_STRPU, W4Z6P6_STRPU -> Citrate transporter, and malonyl-CoA catabolic process
W4XDV6_STRPU, W4Y351_STRPU, W4YTG9_STRPU, W4Z1U4_STRPU, W4Z9G5_STRPU -> Phosphate transporter family, and EXS family
W4XD17_STRPU, W4XH37_STRPU, W4XRQ8_STRPU, W4XSI4_STRPU, W4Y0G6_STRPU, W4Y1I4_STRPU, W4Y9W6_STRPU, W4YBK0_STRPU, W4YF70_STRPU, W4YQ88_STRPU, W4YS82_STRPU, W4YYY6_STRPU, W4Z7B2_STRPU, W4Z9B1_STRPU, W4ZA78_STRPU, W4ZIM8_STRPU -> Mixed, incl. Sodium:dicarboxylate symporter family, and Ammonia transport
W4XRQ8_STRPU, W4Y0G6_STRPU, W4Y1I4_STRPU, W4Y9W6_STRPU, W4YF70_STRPU, W4YYY6_STRPU, W4Z9B1_STRPU, W4ZIM8_STRPU -> Sodium:dicarboxylate symporter family, and Ammonia transport
W4XSI4_STRPU, W4YQ88_STRPU, W4YS82_STRPU, W4Z7B2_STRPU, W4ZA78_STRPU -> Sodium:dicarboxylate symporter family, and Solute carrier family 3 member 2 N-terminus
W4XH42_STRPU, W4XLA1_STRPU, W4XN70_STRPU, W4XT59_STRPU, W4XTR4_STRPU, W4Y3R7_STRPU, W4Y501_STRPU, W4Y6B6_STRPU, W4Y6Z2_STRPU, W4YMH6_STRPU, W4YQR1_STRPU, W4ZFC5_STRPU -> Ammonium Transporter Family, and Urea transport
W4XN70_STRPU, W4Y501_STRPU, W4Y6B6_STRPU, W4YQR1_STRPU, W4ZFC5_STRPU -> Urea transporter, and Ammonium Transporter Family
W4XB47_STRPU, W4XBX2_STRPU, W4XC45_STRPU, W4XDN6_STRPU, W4XG71_STRPU, W4XGJ7_STRPU, W4XGJ8_STRPU, W4XGJ9_STRPU, W4XGL0_STRPU, W4XGL1_STRPU, W4XM02_STRPU, W4XPD7_STRPU, W4XPZ4_STRPU, W4XPZ5_STRPU, W4XQS6_STRPU, W4XR39_STRPU, W4XRD4_STRPU, W4XRQ4_STRPU, W4XTA1_STRPU, W4XUL4_STRPU, W4XVP4_STRPU, W4XW58_STRPU, W4XYN3_STRPU, W4Y4P6_STRPU, W4Y567_STRPU, W4Y639_STRPU, W4Y665_STRPU, W4Y8A9_STRPU, W4Y8M6_STRPU, W4YB00_STRPU, W4YBI7_STRPU, W4YC23_STRPU, W4YER3_STRPU, W4YFK7_STRPU, W4YGP9_STRPU, W4YN08_STRPU, W4YSI2_STRPU, W4YUF8_STRPU, W4YUI6_STRPU, W4YVP1_STRPU, W4YVZ5_STRPU, W4YVZ6_STRPU, W4YYP5_STRPU, W4YYW4_STRPU, W4Z0W5_STRPU, W4Z426_STRPU, W4Z4K8_STRPU, W4Z4Y8_STRPU, W4Z6B6_STRPU, W4Z827_STRPU, W4Z922_STRPU, W4ZC80_STRPU, W4ZF93_STRPU, W4ZFJ1_STRPU, W4ZIA9_STRPU, W4ZIQ4_STRPU, W4ZIQ5_STRPU, W4ZJS8_STRPU, W4ZL31_STRPU -> Ceramide metabolic process, and Sphingolipid de novo biosynthesis
W4XB47_STRPU, W4XBX2_STRPU, W4XC45_STRPU, W4XDN6_STRPU, W4XG71_STRPU, W4XGJ7_STRPU, W4XGJ8_STRPU, W4XGJ9_STRPU, W4XGL0_STRPU, W4XGL1_STRPU, W4XM02_STRPU, W4XPD7_STRPU, W4XPZ4_STRPU, W4XPZ5_STRPU, W4XQS6_STRPU, W4XR39_STRPU, W4XRD4_STRPU, W4XTA1_STRPU, W4XUL4_STRPU, W4XVP4_STRPU, W4XYN3_STRPU, W4Y4P6_STRPU, W4Y567_STRPU, W4Y665_STRPU, W4YB00_STRPU, W4YBI7_STRPU, W4YC23_STRPU, W4YER3_STRPU, W4YFK7_STRPU, W4YGP9_STRPU, W4YN08_STRPU, W4YSI2_STRPU, W4YUF8_STRPU, W4YUI6_STRPU, W4YVP1_STRPU, W4YVZ5_STRPU, W4YVZ6_STRPU, W4YYP5_STRPU, W4YYW4_STRPU, W4Z0W5_STRPU, W4Z426_STRPU, W4Z4Y8_STRPU, W4Z6B6_STRPU, W4Z827_STRPU, W4ZC80_STRPU, W4ZF93_STRPU, W4ZIA9_STRPU, W4ZIQ4_STRPU, W4ZIQ5_STRPU, W4ZJS8_STRPU, W4ZL31_STRPU -> Sphingolipid de novo biosynthesis, and Sphingolipid catabolic process
W4XC45_STRPU, W4XDN6_STRPU, W4XGJ7_STRPU, W4XGJ8_STRPU, W4XGJ9_STRPU, W4XGL0_STRPU, W4XPD7_STRPU, W4XR39_STRPU, W4XRD4_STRPU, W4XYN3_STRPU, W4Y665_STRPU, W4YB00_STRPU, W4YC23_STRPU, W4YER3_STRPU, W4YFK7_STRPU, W4YUF8_STRPU, W4YVP1_STRPU, W4YVZ5_STRPU, W4YVZ6_STRPU, W4YYW4_STRPU, W4Z4Y8_STRPU, W4ZC80_STRPU, W4ZIQ4_STRPU, W4ZIQ5_STRPU, W4ZJS8_STRPU, W4ZL31_STRPU -> Sphingolipid de novo biosynthesis, and Sphingomyelin phosphodiesterase activity
W4XC45_STRPU, W4XDN6_STRPU, W4XGJ8_STRPU, W4XPD7_STRPU, W4XR39_STRPU, W4XRD4_STRPU, W4XYN3_STRPU, W4Y665_STRPU, W4YB00_STRPU, W4YC23_STRPU, W4YER3_STRPU, W4YUF8_STRPU, W4YVP1_STRPU, W4YVZ5_STRPU, W4YVZ6_STRPU, W4YYW4_STRPU, W4Z4Y8_STRPU, W4ZC80_STRPU, W4ZJS8_STRPU, W4ZL31_STRPU -> Sphingolipid de novo biosynthesis, and L-serine ammonia-lyase activity
W4XC45_STRPU, W4XDN6_STRPU, W4XPD7_STRPU, W4XR39_STRPU, W4XRD4_STRPU, W4XYN3_STRPU, W4Y665_STRPU, W4YB00_STRPU, W4YC23_STRPU, W4YER3_STRPU, W4YVZ5_STRPU, W4YVZ6_STRPU, W4ZC80_STRPU, W4ZJS8_STRPU, W4ZL31_STRPU -> Sphingolipid de novo biosynthesis
W4XDN6_STRPU, W4XPD7_STRPU, W4Y665_STRPU, W4YC23_STRPU, W4YER3_STRPU, W4ZL31_STRPU -> C-palmitoyltransferase activity, and L-serine ammonia-lyase activity
W4XC45_STRPU, W4XR39_STRPU, W4XRD4_STRPU, W4YB00_STRPU, W4YVZ5_STRPU, W4YVZ6_STRPU -> Mixed, incl. sphinganine-1-phosphate aldolase activity, and Ceramidase
W4XB47_STRPU, W4XBX2_STRPU, W4XG71_STRPU, W4XM02_STRPU, W4XPZ4_STRPU, W4XPZ5_STRPU, W4XQS6_STRPU, W4XTA1_STRPU, W4XUL4_STRPU, W4XVP4_STRPU, W4Y4P6_STRPU, W4Y567_STRPU, W4YBI7_STRPU, W4YGP9_STRPU, W4YN08_STRPU, W4YSI2_STRPU, W4YUI6_STRPU, W4YYP5_STRPU, W4Z0W5_STRPU, W4Z426_STRPU, W4Z6B6_STRPU, W4Z827_STRPU, W4ZF93_STRPU, W4ZIA9_STRPU -> Sphingolipid metabolism
W4XB47_STRPU, W4XBX2_STRPU, W4XG71_STRPU, W4XM02_STRPU, W4XQS6_STRPU, W4XTA1_STRPU, W4XUL4_STRPU, W4Y567_STRPU, W4YBI7_STRPU, W4YN08_STRPU, W4YSI2_STRPU, W4YUI6_STRPU, W4Z426_STRPU, W4Z6B6_STRPU, W4ZF93_STRPU -> Sphingolipid metabolism
W4XG71_STRPU, W4XUL4_STRPU, W4YSI2_STRPU, W4YUI6_STRPU, W4Z426_STRPU -> Mixed, incl. Ceramidase, and Ceramide kinase activity
W4XB47_STRPU, W4XM02_STRPU, W4XQS6_STRPU, W4Y567_STRPU, W4Z6B6_STRPU -> Sphingomyelin catabolic process, and Type I phosphodiesterase / nucleotide pyrophosphatase
W4XVP4_STRPU, W4Y4P6_STRPU, W4YGP9_STRPU, W4Z0W5_STRPU, W4ZIA9_STRPU -> Glycosyl hydrolase family 30 beta sandwich domain, and Beta-galactosidase
W4XW58_STRPU, W4Y639_STRPU, W4Y8A9_STRPU, W4Y8M6_STRPU, W4Z922_STRPU, W4ZFJ1_STRPU -> Mixed, incl. Response to food, and Acid sphingomyelin phosphodiesterase activity
W4XAL3_STRPU, W4XBL2_STRPU, W4XKD6_STRPU, W4XKD7_STRPU, W4XWG1_STRPU, W4XZ15_STRPU, W4Y4R5_STRPU, W4YQW7_STRPU, W4Z0W8_STRPU, W4Z5E0_STRPU, W4ZDZ5_STRPU -> Mixed, incl. Beige/BEACH domain, and Beige/BEACH domain
W4XAL3_STRPU, W4XKD7_STRPU, W4Z0W8_STRPU, W4Z5E0_STRPU, W4ZDZ5_STRPU -> Beige/BEACH domain, and Beige/BEACH domain
W4XAJ8_STRPU, W4XHR9_STRPU, W4XI30_STRPU, W4XIE3_STRPU, W4XMA9_STRPU, W4XV97_STRPU, W4XWW6_STRPU, W4Y0A8_STRPU, W4Y9L7_STRPU, W4YA12_STRPU, W4YAL0_STRPU, W4YBY1_STRPU, W4YKH9_STRPU, W4YQE5_STRPU, W4YQL7_STRPU, W4YUL5_STRPU, W4YZU7_STRPU, W4Z0L7_STRPU, W4Z374_STRPU, W4Z4Y6_STRPU, W4ZC41_STRPU, W4ZI77_STRPU, W4ZIZ7_STRPU, W4ZJ67_STRPU -> Mixed, incl. Polyamine binding, and tRNA-intron endonuclease complex
W4XHR9_STRPU, W4XIE3_STRPU, W4XMA9_STRPU, W4XV97_STRPU, W4Y0A8_STRPU, W4YA12_STRPU, W4YAL0_STRPU, W4YBY1_STRPU, W4YKH9_STRPU, W4YQE5_STRPU, W4YUL5_STRPU, W4Z4Y6_STRPU, W4ZC41_STRPU, W4ZIZ7_STRPU, W4ZJ67_STRPU -> Mixed, incl. tRNA-intron endonuclease complex, and tRNA 3-trailer cleavage
W4Y0A8_STRPU, W4YBY1_STRPU, W4YKH9_STRPU, W4Z4Y6_STRPU, W4ZIZ7_STRPU -> tRNA 3-trailer cleavage, and DNA/RNA non-specific endonuclease
W4XMA9_STRPU, W4XV97_STRPU, W4YA12_STRPU, W4YQE5_STRPU, W4YUL5_STRPU -> tRNA-intron endonuclease complex
